# Protein translocation > nucleus > nucleocytoplasmic transport > nuclear pore complex (NPC) > inner ring

Organism: Chlamydomonas reinhardtii
Source: MapMan bin assignment (PLAZA 5.0)

Protein translocation > nucleus > nucleocytoplasmic transport > nuclear pore complex (NPC) > inner ring > scaffold nucleoporin (NUP155) (1):
- CHLRE_09g394350v5 (uncharacterized protein)

Identifier: 23.5.1.1.2
Parent bin: Protein translocation > nucleus > nucleocytoplasmic transport > nuclear pore complex (NPC)
Child terms with annotated genes: Protein translocation > nucleus > nucleocytoplasmic transport > nuclear pore complex (NPC) > inner ring > scaffold nucleoporin (NUP155) (1)
